A KEGG organism pathway
Organism: Pedobacter cryoconitis (Prokaryotes > Bacteria > Bacteroidota > Pedobacter)
Derived from the reference map by orthology, which does not show that the pathway is active here.

## Reactions
- Anthraniloyl-CoA => 2-Methylquinolin-4-ol. Anthraniloyl-CoA + 2 Malonyl-CoA <=> 2-Methylquinolin-4-ol + 3 CO2 + 3 CoA (R12049, EC 2.3.1.-). Catalysed by acyl carrier protein: AY601_0168, AY601_2495, AY601_3526, AY601_4325.
- 3-Phosphonopyruvate => Phosphonoacetaldehyde. 3-Phosphonopyruvate <=> Phosphonoacetaldehyde + CO2 (R04053, EC 4.1.1.82). Catalysed by phosphonopyruvate decarboxylase: AY601_0433.
- O-Phospho-L-serine => N-[(2S)-2-Amino-2-carboxyethyl]-L-glutamate. O-Phospho-L-serine + L-Glutamate <=> N-[(2S)-2-Amino-2-carboxyethyl]-L-glutamate + Orthophosphate (R11705, EC 2.5.1.140). Catalysed by N-(2-amino-2-carboxyethyl)-L-glutamate synthase: AY601_2105, AY601_2230, AY601_2774.

This pathway is Biosynthesis of various antibiotics - Pedobacter cryoconitis.
KEGG pathway pcm00998
Class: Metabolism > Biosynthesis of other secondary metabolites
